3,4-dihydroxybenzoate biosynthesis in Exserohilum turcica Et28A

Class: Aromatic compound metabolism. Proteins placed by automatic annotation (unreviewed entries).

Sub-pathway: 3,4-dihydroxybenzoate from 3-dehydroquinate
Step 1 of 2: 3-dehydroquinate dehydratase (EC 4.2.1.10). Genes: qutE (SETTUDRAFT_158136, R0I6I8)
  3-dehydroquinate = 3-dehydroshikimate + H2O [RHEA:21096]
